Murein Recycling in Rhodococcus marinonascens NBRC 14363
Subsystem of EMBL GEMs Rhodococcus marinonascens NBRC 14363, a genome-scale metabolic model of Rhodococcus marinonascens NBRC 14363. It holds 15 reactions and 6 genes.
The model file names no subsystems; reactions are grouped by the subsystem or pathway that their identifiers have in BiGG, VMH, KEGG or MetaCyc, so a group may be only a fragment of its pathway.

1. D-alanine-D-alanine dipeptidase (ALAALAD), EC 3.4.13.22
   D-Alanyl-D-alanine + H2O -> 2 D-Alanine  (cytosol)
   Genes: WP_072687271.1

2. D alanine D alanine dipeptidase (ALAALAD_1), EC 3.4.13.22
   D-Alanyl-D-alanine + H2O -> 2 D-Alanine  (periplasm)

3. Murein D,D-endopeptidase (murein4px4p) (periplasm) (MDDEP1pp)
   H2O + Two disacharide linked murein units, tetrapeptide corsslinked tetrapeptide (A2pm->D-ala) (middle of chain) -> Two linked disacharide tetrapeptide murein units (uncrosslinked, middle of chain)  (periplasm)
   Genes: WP_084721595.1

4. Murein D,D-endopeptidase (murein5px4p) (periplasm) (MDDEP3pp)
   H2O + Two disacharide linked murein units, pentapeptide crosslinked tetrapeptide (A2pm->D-ala) (middle of chain) -> Two linked disacharide pentapeptide and tetrapeptide murein units (uncrosslinked, middle of chain)  (periplasm)
   Genes: WP_084721595.1

5. Murein L,D-endopeptidase (murein5px3p) (periplasm) (MLDEP2pp)
   H2O + Two disacharide linked murein units, pentapeptide corsslinked tripeptide (A2pm->A2pm) (middle of chain) -> Two linked disacharide pentapeptide and tripeptide murein units (uncrosslinked, middle of chain)  (periplasm)
   Genes: WP_072687620.1 or WP_072690405.1 or WP_072691138.1

6. Murein lytic transglycosylase (murein4p3p) (periplasm) (MLTGY2pp)
   Two linked disacharide tetrapeptide and tripeptide murein units (uncrosslinked, middle of chain) -> N-Acetyl-D-glucosamine(anhydrous)N-Acetylmuramyl-tripeptide + N-Acetyl-D-glucosamine(anhydrous)N-Acetylmuramyl-tetrapeptide  (periplasm)

7. N-Acetyl-D-glucosamine(anhydrous)N-Acetylmuramyl-tripeptide amidase (periplasm) (AGM3PApp)
   N-Acetyl-D-glucosamine(anhydrous)N-Acetylmuramyl-tripeptide + H2O -> L-alanine-D-glutamate-meso-2,6-diaminoheptanedioate + N-Acetyl-D-glucosamine(anhydrous)N-Acetylmuramic acid  (periplasm)

8. GlcNAc-anhMurNAc tripeptide transport in via proton symport (periplasm) (AGM3Pt2pp)
   N-Acetyl-D-glucosamine(anhydrous)N-Acetylmuramyl-tripeptide [periplasm] + H+ [periplasm] -> N-Acetyl-D-glucosamine(anhydrous)N-Acetylmuramyl-tripeptide [cytosol] + H+ [cytosol]

9. N-Acetyl-D-glucosamine(anhydrous)N-Acetylmuramyl-tripeptide beta -1,4-N-acetylglucosaminidase (AGM3PH)
   N-Acetyl-D-glucosamine(anhydrous)N-Acetylmuramyl-tripeptide + H2O -> N-Acetyl-D-glucosamine + 1,6-anhydrous-N-Acetylmuramyl-tripeptide  (cytosol)

10. N-acetylglucosamine kinase (ACGAMK), EC 2.7.1.59
   N-Acetyl-D-glucosamine + ATP -> N-Acetyl-D-glucosamine 6-phosphate + ADP + H+  (cytosol)

11. Anhydrous-N-Acetylmuramyl-tripeptide amidase (AM3PA)
   1,6-anhydrous-N-Acetylmuramyl-tripeptide + H2O -> L-alanine-D-glutamate-meso-2,6-diaminoheptanedioate + 1,6-anhydrous-N-Acetylmuramate  (cytosol)

12. UDP-N-acetylmuramate:L-alanyl-gamma-D-glutamyl-meso-diaminopimelate ligase (UM3PL)
   L-alanine-D-glutamate-meso-2,6-diaminoheptanedioate + ATP + UDP-N-acetylmuramate -> ADP + H+ + Phosphate + UDP-N-acetylmuramoyl-L-alanyl-D-gamma-glutamyl-meso-2,6-diaminopimelate  (cytosol)

13. 1,6-anhydrous-N-Acetylmuramate kinase (ANHMK)
   1,6-anhydrous-N-Acetylmuramate + ATP + H2O -> N-acetylmuramate 6-phosphate + ADP + H+  (cytosol)
   Genes: WP_072690399.1

14. N-Acetyl-D-glucosamine(anhydrous)N-Acetylmuramyl-tetrapeptide amidase (periplasm) (AGM4PApp)
   N-Acetyl-D-glucosamine(anhydrous)N-Acetylmuramyl-tetrapeptide + H2O -> L-alanine-D-glutamate-meso-2,6-diaminoheptanedioate-D-alanine + N-Acetyl-D-glucosamine(anhydrous)N-Acetylmuramic acid  (periplasm)

15. Murein lytic transglycosylase (murein3p3p) (periplasm) (MLTGY3pp)
   Two linked disacharide tripeptide murein units (uncrosslinked, middle of chain) -> 2 N-Acetyl-D-glucosamine(anhydrous)N-Acetylmuramyl-tripeptide  (periplasm)

Genes: WP_072687271.1, WP_072690399.1, WP_084721595.1, WP_072687620.1, WP_072690405.1, WP_072691138.1